# Vitamin digestion and absorption - Vollenhovia emeryi
KEGG pathway vem04977
Organism: Vollenhovia emeryi (Eukaryotes > Animals > Insects > Hymenoptera)
The steps and any description are KEGG's general ones. This genome's genes are matched to them by orthology.
Class: Organismal Systems > Digestive system

Genes:
  MRP (105569914): ATP-binding cassette, subfamily C (CFTR/MRP), member 1 [K05665; EC 7.6.2.3]
  105560712: scavenger receptor class B member 1-like [K13885]
  emp (105560724): scavenger receptor class B member 1 [K13885]
  105561151: protein croquemort-like isoform X1 [K13885]
  105563660: scavenger receptor class B member 1-like isoform X1 [K13885]
  dsb (105566196): scavenger receptor class B member 1 [K13885]
  105567392: scavenger receptor class B member 1 isoform X1 [K13885]
  santa-maria (105567853): protein croquemort [K13885]
  105566124: solute carrier family 19 (thiamine transporter), member 2/3 [K14610]
  105561583: solute carrier family 23 (nucleobase transporter), member 1 [K14611]
  105557970: MFS transporter, PCFT/HCP family, solute carrier family 46 (folate transporter), member 1 [K14613]
  105569880: phospholipase B1, membrane-associated-like [K14621; EC 3.1.1.4, 3.1.1.5]
  105564646: protein amnionless [K18259]
